Organism: Brachypodium distachyon
Source: MapMan bin assignment (PLAZA 5.0)

Genes assigned to this bin (9):
Bradi5g22200, LOC100821021, LOC100827335, LOC100830810, LOC100834795, LOC100836273, LOC100837399, LOC100839198, LOC100845401

MapMan bin: RNA biosynthesis > transcriptional regulation > transcriptional co-activator (BET/GTE)
Identifier: 15.5.52
Parent bin: RNA biosynthesis > transcriptional regulation
